Organism: Solanum tuberosum
Source: MapMan bin assignment (Mercator4 v7, UniTato)

Genes assigned to this bin (1):
- Soltu.DM.06G010090

MapMan bin: Lipid metabolism > glycerolipid metabolism > sulfoquinovosyldiacylglycerol biosynthesis > plastidial UDP-glucose pyrophosphorylase *(UGP3)
Identifier: 5.2.9.1
Parent bin: Lipid metabolism > glycerolipid metabolism > sulfoquinovosyldiacylglycerol biosynthesis
